# Homologous recombination - Torulaspora globosa
KEGG pathway tgb03440
Organism: Torulaspora globosa (Eukaryotes > Fungi > Ascomycetes > Saccharomycetes)
Projected from a reference pathway through KEGG orthologs, so not all of it need apply to this organism.
Class: Genetic Information Processing > Replication and repair

Interactions and regulation (reference wiring, genes placed by orthology)
Key: -> activation, -| inhibition, => induced expression, =| repressed expression, --- binding, -+- dissociation, ..> indirect effect, -/- lost interaction, ... state change.
HG536_0B01280 [RAD50] --- HG536_0D01640 [MRE11]

Genes
HG536_0B01280: uncharacterized protein [K10866; EC 3.6.-.-]
HG536_0D01640: uncharacterized protein [K10865]
HG536_0E01010: uncharacterized protein [K10868]
HG536_0B04440: uncharacterized protein [K04728; EC 2.7.11.1]
HG536_0E00930: uncharacterized protein [K10881]
HG536_0D02080: uncharacterized protein [K10957]
HG536_0G03010: uncharacterized protein [K10958]
HG536_0D04330: uncharacterized protein [K07466]
HG536_0E02460: uncharacterized protein [K10739]
HG536_0B05610: uncharacterized protein [K04482]
HG536_0A05960: uncharacterized protein [K10873]
HG536_0E01590: uncharacterized protein [K10959]
HG536_0B05870: uncharacterized protein [K10875; EC 5.6.2.-]
HG536_0C03600: uncharacterized protein [K10877; EC 5.6.2.-]
HG536_0A02800: uncharacterized protein [K02327; EC 2.7.7.7]
HG536_0E04640: uncharacterized protein [K02328]
HG536_0G03800: uncharacterized protein [K03504]
HG536_0A08470: uncharacterized protein [K10901; EC 5.6.2.4]
HG536_0C00410: uncharacterized protein [K03165; EC 5.6.2.1]
HG536_0A04860: uncharacterized protein [K08991; EC 3.1.22.-]
HG536_0B02380: uncharacterized protein [K10882; EC 3.1.22.-]
